Organism: Capsicum annuum
Source: MapMan bin assignment (PLAZA 5.0)

Genes assigned to this bin (4):
CAN.G1241.23, CAN.G4193.1, CAN.G1785.2, CAN.G25.8

MapMan bin: Polyamine metabolism > polyamine degradation > FAD-dependent polyamine oxidase activities > polyamine oxidase (PAO5)
Identifier: 8.5.2.3
Parent bin: Polyamine metabolism > polyamine degradation > FAD-dependent polyamine oxidase activities
